A KEGG organism pathway
Organism: Hirschia baltica (Prokaryotes > Bacteria > Alphaproteobacteria > Hirschia)
Genes are placed on KEGG's reference pathway by orthology. The organism may not use every step.

Reactions
  L-Asparagine => L-Aspartate. L-Asparagine + H2O <=> L-Aspartate + Ammonia (R00485, EC 3.5.1.1). Catalysed by L-asparaginase / beta-aspartyl-peptidase: Hbal_1330, Hbal_2313.
  3-Cyano-L-alanine => gamma-Glutamyl-beta-cyanoalanine. 3-Cyano-L-alanine + L-Glutamate <=> gamma-Glutamyl-beta-cyanoalanine + H2O (R03970, EC 2.3.2.2). Catalysed by gamma-glutamyltranspeptidase / glutathione hydrolase: Hbal_0887.
  3-Aminopropiononitrile => gamma-Glutamyl-beta-aminopropiononitrile. 3-Aminopropiononitrile + L-Glutamate <=> gamma-Glutamyl-beta-aminopropiononitrile + H2O (R03971, EC 2.3.2.2). Catalysed by gamma-glutamyltranspeptidase / glutathione hydrolase: Hbal_0887.
  Dhurrin => (S)-4-Hydroxymandelonitrile. Dhurrin + H2O <=> (S)-4-Hydroxymandelonitrile + beta-D-Glucose (R10035, EC 3.2.1.21). Catalysed by beta-glucosidase: Hbal_0209, Hbal_2457, Hbal_2458, Hbal_2643, Hbal_2794, Hbal_3078.
  Glycine <=> L-Serine. 5,10-Methylenetetrahydrofolate + Glycine + H2O <=> Tetrahydrofolate + L-Serine (R00945, EC 2.1.2.1). Catalysed by glycine hydroxymethyltransferase: Hbal_1373.
  Prunasin => Mandelonitrile. Prunasin + H2O <=> Mandelonitrile + D-Glucose (R02558, EC 3.2.1.21). Catalysed by beta-glucosidase: Hbal_0209, Hbal_2457, Hbal_2458, Hbal_2643, Hbal_2794, Hbal_3078.
  Amygdalin => Prunasin. Prunasin + D-Glucose <=> Amygdalin + H2O (R02985, EC 3.2.1.21). Catalysed by beta-glucosidase: Hbal_0209, Hbal_2457, Hbal_2458, Hbal_2643, Hbal_2794, Hbal_3078.
  Lotaustralin => (2R)-2-Hydroxy-2-methylbutanenitrile. Lotaustralin + H2O <=> (2R)-2-Hydroxy-2-methylbutanenitrile + beta-D-Glucose (R10039, EC 3.2.1.21). Catalysed by beta-glucosidase: Hbal_0209, Hbal_2457, Hbal_2458, Hbal_2643, Hbal_2794, Hbal_3078.
  Linamarin => Acetone cyanohydrin. Linamarin + H2O <=> Acetone cyanohydrin + beta-D-Glucose (R10040, EC 3.2.1.21). Catalysed by beta-glucosidase: Hbal_0209, Hbal_2457, Hbal_2458, Hbal_2643, Hbal_2794, Hbal_3078.

Name of this pathway: Cyanoamino acid metabolism - Hirschia baltica
KEGG pathway hba00460
Class: Metabolism > Metabolism of other amino acids
